Organism: Roseicella aquatilis. Proteins placed by automatic annotation (unreviewed entries).

Sub-pathway: L-glutamate 5-semialdehyde from L-glutamate
Step 1 of 2: glutamate 5-kinase (EC 2.7.2.11). Genes: proB (EXY23_11390, A0A4R4DSN6)
  L-glutamate + ATP = L-glutamyl 5-phosphate + ADP [RHEA:14877]
Step 2 of 2: glutamate-5-semialdehyde dehydrogenase (EC 1.2.1.41). Genes: proA (EXY23_26940, A0A4R4D3M6)
  L-glutamate 5-semialdehyde + phosphate + NADP(+) = L-glutamyl 5-phosphate + NADPH + H(+) [RHEA:19541]

Sub-pathway: L-proline from L-glutamate 5-semialdehyde
Step 1 of 1: pyrroline-5-carboxylate reductase (EC 1.5.1.2). Genes: proC (EXY23_15130, A0A4R4DI13)
  L-proline + NAD(+) = (S)-1-pyrroline-5-carboxylate + NADH + 2 H(+) [RHEA:14105]
  L-proline + NADP(+) = (S)-1-pyrroline-5-carboxylate + NADPH + 2 H(+) [RHEA:14109]

Pathway: L-proline biosynthesis (amino-acid biosynthesis) in Roseicella aquatilis.
